Thiamine biosynthesis in Rodentibacter heylii G1

Genome GCF_010587025.1 (Gammaproteobacteria); 5 of 11 orthologous groups present.

- ThiD, Hydroxymethylpyrimidine/phosphomethylpyrimidine kinase (COG0351; EC 2.7.1.49;EC 2.7.4.7): FEE42_RS00990 (WP_135969223.1, 276 aa)
  4-amino-5-hydroxymethyl-2-methylpyrimidine + ATP = 4-amino-2-methyl-5-(phosphooxymethyl)pyrimidine + ADP + H(+); 4-amino-2-methyl-5-(phosphooxymethyl)pyrimidine + ATP = 4-amino-2-methyl-5-(diphosphooxymethyl)pyrimidine + ADP
- ThiE, Thiamine monophosphate synthase (COG0352; EC 2.5.1.3): FEE42_RS00995 (WP_077581651.1, 222 aa)
  (1) 2-[(2R,5Z)-2-carboxy-4-methylthiazol-5(2H)-ylidene]ethyl phosphate + 4-amino-2-methyl-5-(diphosphooxymethyl)pyrimidine + 2 H(+) = thiamine phosphate + CO2 + diphosphate. (2) 2-(2-carboxy-4-methylthiazol-5-yl)ethyl phosphate + 4-amino-2-methyl-5-(diphosphooxymethyl)pyrimidine + 2 H(+) = thiamine phosphate + CO2 + diphosphate. (3) 4-methyl-5-(2-phosphooxyethyl)-thiazole + 4-amino-2-methyl-5-(diphosphooxymethyl)pyrimidine + H(+) = thiamine phosphate + diphosphate
- ThiI, Adenylyl- and sulfurtransferase ThiI (COG0301; EC 2.8.1.4): FEE42_RS02025 (WP_164027609.1, 483 aa)
  [ThiI sulfur-carrier protein]-S-sulfanyl-L-cysteine + a uridine in tRNA + 2 reduced [2Fe-2S]-[ferredoxin] + ATP + H(+) = [ThiI sulfur-carrier protein]-L-cysteine + a 4-thiouridine in tRNA + 2 oxidized [2Fe-2S]-[ferredoxin] + AMP + diphosphate
- ThiL, Thiamine monophosphate kinase (COG0611; EC 2.7.4.16): FEE42_RS01330 (WP_164027523.1, 332 aa)
  thiamine phosphate + ATP = thiamine diphosphate + ADP
- ThiM, Hydroxyethylthiazole kinase (COG2145; EC 2.7.1.50): FEE42_RS00985 (WP_164028792.1, 263 aa)
  5-(2-hydroxyethyl)-4-methylthiazole + ATP = 4-methyl-5-(2-phosphooxyethyl)-thiazole + ADP + H(+)
Not found in this genome: ThiC (COG0422), ThiS (COG2104), ThiG (COG2022), ThiH (COG1060), ThiN (COG1564), ThiR (COG1992)
